Organism: Saccharomonospora piscinae. Proteins placed by automatic annotation (unreviewed entries).

Other members. Genes: pafA (B1813_01860, A0A1V9ACT2)

Pathway: protein pupylation (protein modification) in Saccharomonospora piscinae.
